# Sulfur metabolism - Flavobacterium davisii
KEGG pathway fdv00920
Organism: Flavobacterium davisii (Prokaryotes > Bacteria > Bacteroidota > Flavobacterium)
Genes are placed on KEGG's reference pathway by orthology. The organism may not use every step.
Only part of this genome's gene assignments is listed here.
Class: Metabolism > Energy metabolism

[Reactions]
* Sulfite <=> Hydrogen sulfide. Hydrogen sulfide + 3 NADP+ + 3 H2O <=> Sulfite + 3 NADPH + 3 H+ (R00858, EC 1.8.1.2). Catalysed by sulfite reductase (NADPH) flavoprotein alpha-component: JJC05_05970.
* O-Acetyl-L-serine + Hydrogen sulfide => L-Cysteine. O-Acetyl-L-serine + Hydrogen sulfide <=> L-Cysteine + Acetate (R00897, EC 2.5.1.47). Catalysed by cysteine synthase: cysK (JJC05_05980).
* O-Succinyl-L-homoserine + Hydrogen sulfide => Succinate + L-Homocysteine. O-Succinyl-L-homoserine + Hydrogen sulfide <=> L-Homocysteine + Succinate (R01288, EC 2.5.1.48). Catalysed by cystathionine gamma-synthase: JJC05_06055.
